A KEGG organism pathway
Organism: Neobacillus drentensis (Prokaryotes > Bacteria > Bacilli > Neobacillus)
Genes are placed on KEGG's reference pathway by orthology. The organism may not use every step.

Reaction sequence 1
(1) D-Glucose 1-phosphate => dTDP-glucose. dTTP + D-Glucose 1-phosphate <=> Diphosphate + dTDP-glucose (R02328, EC 2.7.7.24). Catalysed by glucose-1-phosphate thymidylyltransferase: rfbA (L1999_25990), L1999_26175, rfbA (L1999_27685).
(2) dTDP-glucose => dTDP-4-oxo-6-deoxy-D-glucose. dTDP-glucose <=> dTDP-4-oxo-6-deoxy-D-glucose + H2O (R06513, EC 4.2.1.46). Catalysed by dTDP-glucose 4,6-dehydratase: rfbB (L1999_25980), rfbB (L1999_26180), rfbB (L1999_27680).
(3) dTDP-4-oxo-6-deoxy-D-glucose <=> dTDP-4-dehydro-beta-L-rhamnose (R06514, EC 5.1.3.13). Catalysed by dTDP-4-dehydrorhamnose 3,5-epimerase: rfbC (L1999_25985).
(4) dTDP-4-dehydro-beta-L-rhamnose => dTDP-L-rhamnose. dTDP-L-rhamnose + NADP+ <=> dTDP-4-dehydro-beta-L-rhamnose + NADPH + H+ (R02777, EC 1.1.1.133). Catalysed by dTDP-4-dehydrorhamnose reductase: rfbD (L1999_25975), rfbD (L1999_26185).

Compounds on the reference map, across all species
D-Glucose 1-phosphate; dTDP-4-dehydro-beta-L-rhamnose; dTDP-glucose; dTDP-6-deoxy-beta-L-talose; dTDP-L-rhamnose; dTDP-4-amino-4,6-dideoxy-D-glucose; dTDP-D-glucuronate; dTDP-3,4-dioxo-2,6-dideoxy-D-glucose; dTDP-D-fucose; dTDP-4-dimethylamino-4,6-dideoxy-5-C-methyl-D-allose; dTDP-4-oxo-5-C-methyl-L-rhamnose; dTDP-4-amino-4,6-dideoxy-5-C-methyl-D-allose; dTDP-4-oxo-6-deoxy-D-glucose; dTDP-3-oxo-6-deoxy-D-glucose; dTDP-3-oxo-4,6-dideoxy-D-glucose; dTDP-3-amino-3,4,6-trideoxy-D-glucose; dTDP-D-desosamine; dTDP-6-deoxy-D-allose; dTDP-3-methyl-4-oxo-2,6-dideoxy-L-allose; dTDP-L-mycarose; Maltol; dTDP-L-megosamine; dTDP-L-olivose; dTDP-L-oleandrose; dTDP-4-oxo-2,6-dideoxy-D-glucose; dTDP-3-amino-3,6-dideoxy-D-glucose; dTDP-4-oxo-6-deoxy-D-allose; dTDP-4-oxo-2,6-dideoxy-L-mannose; dTDP-4-oxo-2,6-dideoxy-D-allose; dTDP-D-mycaminose; dTDP-3-amino-2,3,6-trideoxy-4-keto-D-glucose; dTDP-5-dimethyl-L-lyxose; dTDP-3-oxo-2,6-dideoxy-D-glucose; dTDP-2,6-dideoxy-D-kanosamine; dTDP-D-angolosamine; dTDP-4-oxo-2,3,6-trideoxy-D-glucose; dTDP-4-amino-2,3,4,6-tetradeoxy-D-glucose; dTDP-D-forosamine; dTDP-3-methyl-4-oxo-2,6-dideoxy-D-glucose; dTDP-3-amino-3,6-dideoxy-alpha-D-galactopyranose; dTDP-3-dimethylamino-3,6-dideoxy-alpha-D-galactopyranose; dTDP-3-dehydro-6-deoxy-alpha-D-galactopyranose; dTDP-3-acetamido-3,6-dideoxy-alpha-D-galactopyranose; dTDP-alpha-D-fucofuranose; dTDP-3-O-methyl-4-oxo-2,6-dideoxy-L-mannose; dTDP-3-N,N-dimethylamino-2,3,6-trideoxy-4-keto-D-glucose; dTDP-3-N,N-dimethylamino-4-oxo-2,3,6-trideoxy-L-allose; dTDP-4-hydroxyamino-4,6-dideoxy-alpha-D-glucose; dTDP-4-deoxy-4-thio-alpha-D-digitoxose; dTDP-3-O-methyl-beta-L-rhamnose; dTDP-4-oxo-alpha-D-xylose; dTDP-4-oxo-2-deoxy-alpha-D-pentos-2-ene; dTDP-4-oxo-2-deoxy-beta-L-xylose; dTDP-4-amino-2,4-dideoxy-beta-L-xylose; dTDP-4-methylamino-2,4-dideoxy-beta-L-xylose; dTDP-4-ethylamino-3-O-methyl-2,4-dideoxy-L-threo-pentopyranose; dTDP-3-methyl-4-oxo-alpha-D-ribopyranose; dTDP-madurosamine

The pathway described above: Polyketide sugar unit biosynthesis - Neobacillus drentensis
KEGG pathway ndt00523
Class: Metabolism > Metabolism of terpenoids and polyketides

Modules complete in this genome
  dTDP-L-Rha biosynthesis, Glc-1P => dTDP-L-Rha (M00793)

Related pathways
  Novobiocin biosynthesis; Amino sugar and nucleotide sugar metabolism; Streptomycin biosynthesis
